One subsystem of EMBL GEMs Clostridium aminophilum DSM 10710, a genome-scale metabolic model of Clostridium aminophilum DSM 10710: 3 reactions and 3 genes.
The model file names no subsystems; reactions are grouped by the subsystem or pathway that their identifiers have in BiGG, VMH, KEGG or MetaCyc, so a group may be only a fragment of its pathway.

- CoA + H2O => 2 H+ + Pantetheine 4'-phosphate + Adenosine 3',5'-bisphosphate in the cytosol. Acyl Carrier Protein Synthase (EC 3.6.1.-), encoded by WP_081843947.1.
- 2-C-methyl-D-erythritol 2,4-cyclodiphosphate + H+ + Ferredoxin (reduced form 4:2) => 1-hydroxy-2-methyl-2-(E)-butenyl 4-diphosphate + H2O + Ferredoxin (oxidized form 4:2) in the cytosol. 2C-methyl-D-erythritol 2,4 cyclodiphosphate dehydratase, encoded by WP_038288262.1.
- D-4'-Phosphopantothenate + CTP + L-Cysteine => N-((R)-4-Phosphopantothenoyl)-L-cysteine + CDP + H+ + Phosphate in the cytosol. Phosphopantothenate-cysteine ligase (EC 6.3.2.5), encoded by WP_031471750.1.

Genes: WP_081843947.1, WP_038288262.1, WP_031471750.1

Subsystem: Vitamins and Cofactor Biosynthesis